# Solute transport > primary active transport > VHP PPase family

Organism: Aquilegia oxysepala
Source: MapMan bin assignment (PLAZA 5.0)

Solute transport > primary active transport > VHP PPase family > proton-translocating pyrophosphatase (VHP1) (1):
Aqoxy7G03603

Solute transport > primary active transport > VHP PPase family > proton-translocating pyrophosphatase (VHP2) (1):
Aqoxy7G02688

Identifier: 24.1.4
Parent bin: Solute transport > primary active transport
Child terms with annotated genes: Solute transport > primary active transport > VHP PPase family > proton-translocating pyrophosphatase (VHP1) (1); Solute transport > primary active transport > VHP PPase family > proton-translocating pyrophosphatase (VHP2) (1)
